Virion - Hepatitis viruses - Thunnus thynnus (Atlantic bluefin tuna)
KEGG pathway tty03272
Organism: Thunnus thynnus (Atlantic bluefin tuna) (Eukaryotes > Animals > Fishes > other Teleostei)
Derived from the reference map by orthology, which does not show that the pathway is active here.
Class: Genetic Information Processing > Information processing in viruses

Genes
  137177136: dipeptidyl-peptidase 4 [K01278; EC 3.4.14.5]
  fap (137192627): dipeptidyl-peptidase 4 [K01278; EC 3.4.14.5]
  137173427: epidermal growth factor receptor [K04361; EC 2.7.10.1]
  egfra (137194347): epidermal growth factor receptor [K04361; EC 2.7.10.1]
  cldnk (137167885): claudin k [K06087]
  cldn26 (137172172): putative claudin-24 [K06087]
  cldn11b (137173738): claudin-11b [K06087]
  cldn8.1 (137186348): claudin-8 [K06087]
  137186424: claudin-3-like [K06087]
  137187747: claudin-1 [K06087]
  cldn10l2 (137192736): claudin 10-like 2 [K06087]
  137192737: claudin-10-like isoform X1 [K06087]
  137192738: claudin-10-like [K06087]
  cldn15la (137194744): claudin 15-like a [K06087]
  137195469: claudin-15-like [K06087]
  137195737: claudin-3-like [K06087]
  137195738: claudin-4-like [K06087]
  oclna (137170595): occludin [K06088]
  137187545: occludin [K06088]
  hspg2 (137184977): basement membrane-specific heparan sulfate proteoglycan core protein [K06255]
  137175609: CD9 antigen [K06460]
  cd9a (137182985): CD9 antigen [K06460]
  zgc:65811 (137200939): CD9 antigen [K06460]
  137171874: CD63 antigen [K06497]
  cd63 (137184925): CD63 antigen [K06497]
  lamp1a (137180908): (RefSeq) lysosome-associated membrane glycoprotein 1a [K06528]
  lamp2 (137189676): (RefSeq) lysosome-associated membrane glycoprotein 2 isoform X1 [K06528]
  lamp1b (137192861): (RefSeq) lysosome-associated membrane glycoprotein 1b [K06528]
  tsg101a (137182810): (RefSeq) tumor susceptibility 101a [K12183]
  137180995: charged multivesicular body protein 4b-like [K12194]
  137184248: charged multivesicular body protein 4b [K12194]
  vps4a (137182640): (RefSeq) vacuolar protein sorting-associated protein 4A [K12196]
  137188113: vacuolar protein sorting-associated protein 4B-like [K12196]
  vps4b (137194233): (RefSeq) vacuolar protein sorting-associated protein 4B isoform X1 [K12196]
  chmp1a (137182644): (RefSeq) charged multivesicular body protein 1a [K12197]
  137189071: charged multivesicular body protein 1b-like [K12197]
  137195392: charged multivesicular body protein 1b [K12197]
  pdcd6ip (137199056): (RefSeq) programmed cell death 6-interacting protein isoform X1 [K12200]
  ldlra (137167933): (RefSeq) low density lipoprotein receptor a [K12473]
  ldlrb (137174146): (RefSeq) low-density lipoprotein receptor [K12473]
  scarb1 (137170910): (RefSeq) scavenger receptor class B member 1 isoform X1 [K13885]
  137200252: solute carrier family 10 (sodium/bile acid cotransporter), member 1 [K14341]
  chmp7 (137193176): (RefSeq) charged multivesicular body protein 7 [K15053]
  ist1 (137181456): vacuolar protein sorting-associated protein IST1 [K19476]
